EMBL GEMs Thermus aquaticus Y51MC23: Reactions with no subsystem
Organism: Thermus aquaticus Y51MC23
11 reactions and 9 genes.

1. L-alanine dehydrogenase (ALAD_syn), EC 1.4.1.1
   H+ + NADH + Ammonium + Pyruvate => L-Alanine + H2O + NAD+  (cytosol)
   Genes: WP_003049625.1

2. Biomass reaction (Growth)
   0.000215957 10-Formyltetrahydrofolate + 0.497466 L-Alanine + 0.000215957 S-Adenosyl-L-methionine + 0.286451 L-Arginine + 0.233442 L-Asparagine + 0.233442 L-Aspartate + 52.4155 ATP + 0.00504062 Calcium + 0.00504062 Chloride + 0.000557809 CoA + 9.68419e-05 Co2+ + 0.129292 CTP + 0.000686609 Cu2+ + 0.0886878 L-Cysteine + 0.0253397 DATP + 0.0261638 DCTP + 0.0261638 DGTP + 0.0253397 DTTP + 0.000215957 FAD + 0.00650293 Fe2+ + 0.00756142 Fe3+ + 0.254849 L-Glutamine + 0.254849 L-Glutamate + 0.59329 Glycine + 0.208303 GTP + 47.0666 H2O + 0.0917461 L-Histidine + 0.281354 L-Isoleucine + 0.189029 Potassium + 0.436303 L-Leucine + 0.332324 L-Lysine + 0.148832 L-Methionine + 0.00840103 Magnesium + 0.000215957 5,10-Methylenetetrahydrofolate + 0.000669178 Mn2+ + 9.68419e-05 Menaquinol 8 + 0.00177318 NAD+ + 0.000432883 NADP+ + 0.179414 L-Phenylalanine + 0.214074 L-Proline + 0.000215957 Pyridoxal 5'-phosphate + 0.000215957 Riboflavin + 0.208977 L-Serine + 0.004201 Sulfate + 0.000215957 5,6,7,8-Tetrahydrofolate + 0.000215957 Thiamine diphosphate + 0.245675 L-Threonine + 0.0550478 L-Tryptophan + 0.133541 L-Tyrosine + 0.0968419 Undecaprenyl-diphospho-N-acetylmuramoyl-(N-acetylglucosamine)-L-ala-D-glu-meso-2,6-diaminopimeloyl-D-ala-D-ala + 0.139553 UTP + 0.409798 L-Valine + 0.000330231 Zinc => 52.2462 ADP + 52.2462 H+ + 52.242 Phosphate + 0.749462 Diphosphate  (cytosol)

3. Acetaldehyde:ferredoxin oxidoreductase (AOR_CL)
   Acetaldehyde + H2O + Ferredoxin (oxidized form 4:2) => Acetate + 3 H+ + Ferredoxin (reduced form 4:2)  (cytosol)
   Genes: WP_003047326.1

4. 3 hydroxyacyl CoA dehydratase  3 hydroxydodecanoyl CoA (ECOAH5_2)
   (S)-3-Hydroxydodecanoyl-CoA <=> H2O + Trans Dodec 2 enoyl CoA  (cytosol)
   Genes: WP_003048072.1

5. 3 hydroxyacyl CoA dehydrogenase  acetoacetyl CoA (HACD1_2)
   Acetoacetyl-CoA + H+ + NADH <=> NAD+ + S 3 Hydroxybutyryl CoA  (cytosol)
   Genes: WP_003045615.1 or WP_003047940.1

6. 3 hydroxyacyl CoA dehydratase  3 hydroxybutanoyl CoA (ECOAH1_2)
   S 3 Hydroxybutyryl CoA <=> Crotonoyl-CoA + H2O  (cytosol)
   Genes: WP_003048072.1

7. IMP cyclohydrolase (ICH), EC 3.5.4.10
   5-Formamido-1-(5-phospho-D-ribosyl)imidazole-4-carboxamide => H2O + IMP  (cytosol)
   Genes: WP_060473992.1

8. Acetohydroxy acid isomeroreductase (KARA1i), EC 1.1.1.86
   (S)-2-Acetolactate + H+ + NADPH => (R)-2,3-Dihydroxy-3-methylbutanoate + NADP+  (cytosol)
   Genes: WP_003047859.1

9. Nicotinate phosphoribosyltransferase (NCTPPRT)
   Nicotinate D-ribonucleotide + Diphosphate <=> H+ + Nicotinate + 5-Phospho-alpha-D-ribose 1-diphosphate  (cytosol)
   Genes: WP_003045759.1

10. Phosphoglycerate mutase (PGM_1), EC 5.4.2.12
   3-Phospho-D-glycerate <=> D-Glycerate 2-phosphate  (cytosol)
   Genes: WP_003046837.1

11. SCYSSL (SCYSSL_1)
   2 Reduced glutathione + S-Sulfo-L-cysteine <=> L-Cysteine + Oxidized glutathione + H+ + Sulfite  (cytosol)